Acetoin degradation in Oceanobacillus arenosus

Class: Ketone degradation. Proteins placed by automatic annotation (unreviewed entries).

Other members. Genes: CWR48_17160 (A0A3D8PJV7)
